EMBL GEMs Hymenobacter swuensis DY53: Mannan Metabolism
Organism: Hymenobacter swuensis DY53
3 reactions and 1 gene.
The model file names no subsystems; reactions are grouped by the subsystem or pathway that their identifiers have in BiGG, VMH, KEGG or MetaCyc, so a group may be only a fragment of its pathway.

reaction | equation | compartment | EC | gene rule | PMID
Hydrolysis of galactomannan (extracellular) | 149 H2O + Galactomannan (n=600 repeat units mannose, alpha-1,4 man) -> 150 Galactomannan(n=4 repeat units mannose, alpha-1,4 man) | extracellular space | - | WP_052346268.1 | -
Hydrolysis of galactomannan (extracellular) | 99 H2O + Galactomannan (n=600 repeat units mannose, alpha-1,4 man) -> 100 Galactomannan(n=6 repeat units mannose, alpha-1,4 man) | extracellular space | - | WP_052346268.1 | -
Hydrolysis of galactomannan (extracellular) | 124 H2O + Galactomannan (n=600 repeat units mannose, alpha-1,4 man) -> 75 Galactomannan(n=4 repeat units mannose, alpha-1,4 man) + 50 Galactomannan(n=6 repeat units mannose, alpha-1,4 man) | extracellular space | - | WP_052346268.1 | -